Multi-process regulation > UPR (Unfolded Protein Response) signalling > S1P/S2P-bZIP17/28 pathway > transcription factor (bZIP17/28)
Elaeis guineensis, MapMan bin assignment (PLAZA 5.0)

Identifier: 27.11.2.3
Parent bin: Multi-process regulation > UPR (Unfolded Protein Response) signalling > S1P/S2P-bZIP17/28 pathway

Genes assigned to this bin (2):
- p5.00_sc00040_p0017
- p5.00_sc01176_p0001
